MapMan bin: Multi-process regulation > circadian clock system > evening element regulation > Evening Complex (EC) > component LUX
Species: Arabidopsis thaliana
Database: MapMan bin assignment (PLAZA 5.0)
Identifier: 27.1.6.3.1
Parent bin: Multi-process regulation > circadian clock system > evening element regulation > Evening Complex (EC)

Genes assigned to this bin (2):
- BOA (Homeodomain-like superfamily protein)
- PCL1 (Homeodomain-like superfamily protein)
